One subsystem of EMBL GEMs Virgibacillus dakarensis Marseille P3469, a genome-scale metabolic model of Virgibacillus dakarensis Marseille P3469: 6 reactions and 6 genes.
The model file names no subsystems; reactions are grouped by the subsystem or pathway that their identifiers have in BiGG, VMH, KEGG or MetaCyc, so a group may be only a fragment of its pathway.

1. Acetate kinase, EC 2.7.2.15
   Acetate + ATP <-> Acetyl phosphate + ADP  (cytosol)
   Genes: WP_088050872.1

2. Phosphotransacetylase, EC 2.3.1.8
   Acetyl-CoA + Phosphate <-> Acetyl phosphate + CoA  (cytosol)
   Genes: WP_088052128.1

3. Acetyl-CoA synthetase, EC 6.2.1.1
   Acetate + ATP + CoA -> Acetyl-CoA + AMP + Diphosphate  (cytosol)
   Genes: WP_088051224.1 or WP_088051733.1 or (WP_088051733.1 and WP_088053402.1)

4. D-Lactaldehyde NAD+ oxidoreductase (glutathione-formylating)
   Reduced glutathione + D-Lactaldehyde + NAD+ <-> H+ + (R)-S-Lactoylglutathione + NADH  (cytosol)

5. Alcohol dehydrogenase  reverse rxn  acetaldehyde   ethanol, EC 1.1.1.71
   Acetaldehyde + H+ + NADH -> Ethanol + NAD+  (cytosol)
   Genes: WP_088049963.1

6. Alcohol dehydrogenase (ethanol), EC 1.1.1.71
   Ethanol + NAD+ <-> Acetaldehyde + H+ + NADH  (cytosol)
   Genes: WP_088049963.1

Genes: WP_088050872.1, WP_088051224.1, WP_088051733.1, WP_088053402.1, WP_088049963.1, WP_088052128.1

Subsystem: Pyruvate metabolism